Tyrosine Biosynthesis (PW400969)

Organism: Prevotella disiens FB035-09AN
Category: Metabolic
Propagated by homology from PW000806

Summary:
Tyrosine is one of the amino acid used in protein synthesis. The tyrosine biosynthesis pathways is connected with the chorismate biosynthesis pathway. Chorismate biosynthesis produce the chorismate, which can further be converted to prephenate by T-protein. Combined with cofactor, NAD, prephenate has been further converted to 4-Hydroxyphenylpyruvic acid by T-protein with generated NADH and carbon dioxide. Tyrosine aminotransferase catalyzes 4-Hydroxyphenylpyruvic acid to tyrosine, and also converts glutamic acid to oxoglutaric acid. Tyrosine will be further catalyzed into various molecules such as 2-iminoacetate, p-Cresol, 5'Deoxyadenosine and L-Methionine; or it will be exported from cell via the lysine exporter.

Proteins:
3-deoxy-7-phosphoheptulonate synthase

Genes in the diagram:
HMPREF9296_1502, HMPREF9296_1386, uvrB, HMPREF9296_2541, HMPREF9296_0476

Compounds and other labels in the diagram:
2-iminoacetate; 4-Hydroxyphenylpyruvic acid; 5'-Deoxyadenosine; Carbon dioxide; Chorismate; Hydrogen Ion; L-Glutamic acid; L-Methionine; L-Tyrosine; NAD; NADH; NADP; NADPH; O-Phosphotyrosine; Oxoglutaric acid; p-Cresol; Phosphate; Prephenate; Protein; S-Adenosylmethionine; Water